Pathway: Mismatch repair - Cutibacterium avidum
KEGG pathway pra03430
Organism: Cutibacterium avidum (Prokaryotes > Bacteria > Actinomycetota > Cutibacterium)
Derived from the reference map by orthology, which does not show that the pathway is active here.
Class: Genetic Information Processing > Replication and repair

Genes
  PALO_04480: UvrD/REP helicase [K03657; EC 5.6.2.4]
  PALO_04505: UvrD/REP helicase [K03657; EC 5.6.2.4]
  PALO_02180: ATP-dependent DNA helicase PcrA [K03657; EC 5.6.2.4]
  PALO_07925: exodeoxyribonuclease VII large subunit [K03601; EC 3.1.11.6]
  PALO_07930: exodeoxyribonuclease VII small subunit [K03602; EC 3.1.11.6]
  PALO_02990: ssDNA-binding protein [K03111]
  PALO_11180: ssDNA-binding protein [K03111]
  PALO_02945: single-stranded DNA-binding protein [K03111]
  dnaE (PALO_05220): DNA polymerase III subunit alpha [K02337; EC 2.7.7.7]
  PALO_10525: DNA polymerase III subunit beta [K02338; EC 2.7.7.7]
  PALO_09530: DNA polymerase III, subunit gamma and tau [K02343; EC 2.7.7.7]
  PALO_06575: DNA polymerase III subunit delta [K02340; EC 2.7.7.7]
  PALO_09345: DNA polymerase III subunit delta' [K02341; EC 2.7.7.7]
  PALO_02330: DNA polymerase [K02342; EC 2.7.7.7]
  PALO_07220: hypothetical protein [K02342; EC 2.7.7.7]
  PALO_03055: DNA ligase [K01972; EC 6.5.1.2]
